Protoporphyrin-IX biosynthesis in Salipiger abyssi

Class: Porphyrin-containing compound metabolism. Proteins placed by automatic annotation (unreviewed entries).

Sub-pathway: 5-aminolevulinate from glycine
Step 1 of 1: 5-aminolevulinate synthase (EC 2.3.1.37). Genes: Ga0080574_TMP4619 (A0A1P8UZY3)
  succinyl-CoA + glycine + H(+) = 5-aminolevulinate + CO2 + CoA [RHEA:12921]

Sub-pathway: coproporphyrinogen-III from 5-aminolevulinate
Step 1 of 4: porphobilinogen synthase (EC 4.2.1.24). Genes: Ga0080574_TMP4392 (A0A1P8UZD2)
  2 5-aminolevulinate = porphobilinogen + 2 H2O + H(+) [RHEA:24064]
Step 2 of 4: hydroxymethylbilane synthase (EC 2.5.1.61). Genes: hemC (Ga0080574_TMP1819, A0A1P8URX2)
  4 porphobilinogen + H2O = hydroxymethylbilane + 4 NH4(+) [RHEA:13185]
Step 4 of 4: uroporphyrinogen decarboxylase (EC 4.1.1.37). Genes: hemE (Ga0080574_TMP1818, A0A1P8URW9)
  uroporphyrinogen III + 4 H(+) = coproporphyrinogen III + 4 CO2 [RHEA:19865]

Sub-pathway: protoporphyrinogen-IX from coproporphyrinogen-III (AdoMet route)
Step 1 of 1: coproporphyrinogen dehydrogenase (EC 1.3.98.3). Genes: Ga0080574_TMP3203 (A0A1P8UVW3)
  coproporphyrinogen III + 2 S-adenosyl-L-methionine = protoporphyrinogen IX + 2 5'-deoxyadenosine + 2 L-methionine + 2 CO2 [RHEA:15425]

Sub-pathway: protoporphyrin-IX from protoporphyrinogen-IX
Step 1 of 1. Genes: Ga0080574_TMP2136 (A0A1P8USU3)
  protoporphyrinogen IX + 3 A = protoporphyrin IX + 3 AH2 [RHEA:62000]
